A KEGG organism pathway
Organism: Pterocles gutturalis (yellow-throated sandgrouse) (Eukaryotes > Animals > Birds > other Neoaves)
Derived from the reference map by orthology, which does not show that the pathway is active here.

Reaction sequence 1 (genes listed for only part of it):
1. UDP-N-acetyl-alpha-D-glucosamine => N-Acetyl-D-mannosamine. UDP-N-acetyl-alpha-D-glucosamine + H2O <=> N-Acetyl-D-mannosamine + UDP (R00414, EC 3.2.1.183). Catalysed by bifunctional UDP-N-acetylglucosamine 2-epimerase / N-acetylmannosamine kinase: GNE (104457592).
2. N-Acetyl-D-mannosamine => N-Acetyl-D-mannosamine 6-phosphate. ATP + N-Acetyl-D-mannosamine <=> ADP + N-Acetyl-D-mannosamine 6-phosphate (R02705, EC 2.7.1.60). Catalysed by bifunctional UDP-N-acetylglucosamine 2-epimerase / N-acetylmannosamine kinase: GNE.
3. N-Acetyl-D-mannosamine 6-phosphate <=> N-Acetylneuraminate 9-phosphate. N-Acetylneuraminate 9-phosphate + Orthophosphate <=> N-Acetyl-D-mannosamine 6-phosphate + Phosphoenolpyruvate + H2O (R04435, EC 2.5.1.56, 2.5.1.57). Catalysed by sialic acid synthase: NANS (104469406).
4. N-Acetylneuraminate 9-phosphate => N-Acetylneuraminate. N-Acetylneuraminate 9-phosphate + H2O <=> N-Acetylneuraminate + Orthophosphate (R01805, EC 3.1.3.29). Catalysed by N-acylneuraminate-9-phosphatase: NANP (104458085).
5. N-Acetylneuraminate <=> CMP-N-acetylneuraminate. CTP + N-Acetylneuraminate <=> Diphosphate + CMP-N-acetylneuraminate (R01117, EC 2.7.7.43). Catalysed by N-acylneuraminate/3-deoxy-D-glycero-D-galacto-nononate cytidylyltransferase: CMAS (104464829).
6. CMP-N-acetylneuraminate => CMP-N-glycoloylneuraminate. Reaction R01115. No gene is listed for this step.

Reaction sequence 2:
1. GDP-mannose => GDP-4-dehydro-6-deoxy-D-mannose. GDP-mannose <=> GDP-4-dehydro-6-deoxy-D-mannose + H2O (R00888, EC 4.2.1.47). Catalysed by GDPmannose 4,6-dehydratase: GMDS (104471828).
2. GDP-4-dehydro-6-deoxy-D-mannose => GDP-L-fucose. GDP-L-fucose + NADP+ <=> GDP-4-dehydro-6-deoxy-D-mannose + NADPH + H+ (R05692, EC 1.1.1.271). Catalysed by GDP-L-fucose synthase: GFUS (104464338).

Further reactions:
  UDP-glucose => UDP-glucuronate. UDP-glucose + H2O + 2 NAD+ <=> UDP-glucuronate + 2 NADH + 2 H+ (R00286, EC 1.1.1.22). Catalysed by UDPglucose 6-dehydrogenase: UGDH (104458482).
  dTDP-glucose => dTDP-4-oxo-6-deoxy-D-glucose. dTDP-glucose <=> dTDP-4-oxo-6-deoxy-D-glucose + H2O (R06513, EC 4.2.1.46). Catalysed by dTDP-glucose 4,6-dehydratase: TGDS (104459233).
  D-Mannose 6-phosphate => 3-Deoxy-D-glycero-D-galacto-non-2-ulopyranosonate 9-phosphate. Phosphoenolpyruvate + D-Mannose 6-phosphate + H2O <=> 3-Deoxy-D-glycero-D-galacto-non-2-ulopyranosonate 9-phosphate + Orthophosphate (R11439, EC 2.5.1.132). Catalysed by sialic acid synthase: NANS.
  3-Deoxy-D-glycero-D-galacto-non-2-ulopyranosonate => CMP-3-deoxy-D-glycero-D-galacto-non-2-ulopyranosonate. CTP + 3-Deoxy-D-glycero-D-galacto-non-2-ulopyranosonate <=> Diphosphate + CMP-3-deoxy-D-glycero-D-galacto-non-2-ulopyranosonate (R11441, EC 2.7.7.92). Catalysed by N-acylneuraminate/3-deoxy-D-glycero-D-galacto-nononate cytidylyltransferase: CMAS.
  D-Mannose 1-phosphate <=> GDP-mannose. GTP + D-Mannose 1-phosphate <=> Diphosphate + GDP-mannose (R00885, EC 2.7.7.13). Catalysed by mannose-1-phosphate guanylyltransferase: GMPPA (104467859).
  N-Glycoloyl-neuraminate <=> CMP-N-glycoloylneuraminate. CTP + N-Glycoloyl-neuraminate <=> Diphosphate + CMP-N-glycoloylneuraminate (R04215, EC 2.7.7.43). Catalysed by N-acylneuraminate/3-deoxy-D-glycero-D-galacto-nononate cytidylyltransferase: CMAS.
  Ferricytochrome b5 => Ferrocytochrome b5. NADH + 2 Ferricytochrome b5 <=> NAD+ + 2 Ferrocytochrome b5 + H+ (R00100, EC 1.6.2.2). Catalysed by cytochrome-b5 reductase: 104462809, 104465613, CYB5R5 (104467100), 104469650.
  N-Acetylneuraminate => N-Acetyl-D-mannosamine. N-Acetylneuraminate <=> N-Acetyl-D-mannosamine + Pyruvate (R01811, EC 4.1.3.3). Catalysed by N-acetylneuraminate lyase: NPL (104457558).
  D-Glucose 1-phosphate <=> UDP-glucose. UTP + D-Glucose 1-phosphate <=> Diphosphate + UDP-glucose (R00289, EC 2.7.7.9). Catalysed by UTP--glucose-1-phosphate uridylyltransferase: UGP2 (104472080).
  N-Acetyl-alpha-D-glucosamine 1-phosphate => UDP-N-acetyl-alpha-D-glucosamine. UTP + N-Acetyl-alpha-D-glucosamine 1-phosphate <=> Diphosphate + UDP-N-acetyl-alpha-D-glucosamine (R00416, EC 2.7.7.23). Catalysed by UDP-N-acetylglucosamine/UDP-N-acetylgalactosamine diphosphorylase: UAP1 (104466646), UAP1L1 (104470945).

This pathway is O-Antigen nucleotide sugar biosynthesis - Pterocles gutturalis (yellow-throated sandgrouse).
KEGG pathway pguu00541
Class: Metabolism > Glycan biosynthesis and metabolism

Modules complete in this genome:
  CMP-Neu5Ac/Neu5Gc biosynthesis, animals, UDP-GlcNAc => CMP-Neu5Ac => CMP-Neu5Gc (M00955)
  GDP-L-Fuc biosynthesis, GDP-Man => GDP-L-Fuc (M01016)
